A KEGG organism pathway
Organism: Coccinella septempunctata (seven-spotted ladybird) (Eukaryotes > Animals > Insects > Coleoptera)
Derived from the reference map by orthology, which does not show that the pathway is active here.

Reaction sequence 1:
1) Starch => D-Glucose 1-phosphate. Starch + Orthophosphate <=> Amylose + D-Glucose 1-phosphate (R02111, EC 2.4.1.1). Catalysed by glycogen phosphorylase: 123309428; glycogen debranching enzyme: 123312805.
2) D-Glucose 1-phosphate <=> D-Glucose 6-phosphate (R08639, EC 5.4.2.2). Catalysed by phosphoglucomutase: Pgm1 (123320237).

Reaction sequence 2 (genes listed for only part of it):
1) D-Glucose 1-phosphate => UDP-glucose. UTP + D-Glucose 1-phosphate <=> Diphosphate + UDP-glucose (R00289, EC 2.7.7.9). Catalysed by UTP--glucose-1-phosphate uridylyltransferase: 123306315.
2) UDP-glucose => Amylose. UDP-glucose + Amylose <=> UDP + Amylose (R00292, EC 2.4.1.11). Catalysed by glycogen synthase: GlyS (123320388).
3) From the substrate of step 1: D-Glucose 1-phosphate => ADP-glucose. Reaction R00948. No gene is listed for this step.
4) ADP-glucose => Amylose. Reaction R02421. No gene is listed for this step.
5) Amylose <=> Starch (R02110, EC 2.4.1.18). Catalysed by 1,4-alpha-glucan branching enzyme: 123322140.

Further reactions:
* D-Glucose => D-Glucose 6-phosphate. ATP + D-Glucose <=> ADP + D-Glucose 6-phosphate (R00299, EC 2.7.1.1). Catalysed by hexokinase: 123312220, 123314801, 123314802, 123315721.
* alpha,alpha-Trehalose => D-Glucose. alpha,alpha-Trehalose + H2O <=> 2 D-Glucose (R00010, EC 3.2.1.28). Catalysed by alpha,alpha-trehalase: 123312212, 123322430, 123317190, 123317198, 123317559, 123317560, 123317561.
* D-Glucose 6-phosphate <=> D-Fructose 6-phosphate (R00771, EC 5.3.1.9). Catalysed by glucose-6-phosphate isomerase: 123308680.
* UDP-glucose + D-Glucose 6-phosphate => alpha,alpha'-Trehalose 6-phosphate. UDP-glucose + alpha-D-Glucose 6-phosphate <=> UDP + alpha,alpha'-Trehalose 6-phosphate (R02737, EC 2.4.1.15). Catalysed by trehalose 6-phosphate synthase/phosphatase: Tps1 (123310510).
* alpha,alpha'-Trehalose 6-phosphate => alpha,alpha-Trehalose. alpha,alpha'-Trehalose 6-phosphate + H2O <=> alpha,alpha-Trehalose + Orthophosphate (R02778, EC 3.1.3.12). Catalysed by trehalose 6-phosphate synthase/phosphatase: Tps1.
* Starch <=> Dextrin + Maltose (R02112, EC 3.2.1.1). Catalysed by alpha-amylase: 123318205.
* Maltose => D-Glucose. Maltose + H2O <=> 2 D-Glucose (R00028, EC 3.2.1.20). Catalysed by alpha-glucosidase: 123309751, 123309822, 123309962; lysosomal alpha-glucosidase: 123312765, 123313525, 123315869, 123318673.
* Maltodextrin => Maltose. Maltodextrin + H2O <=> Maltose (R11262, EC 3.2.1.1). Catalysed by alpha-amylase: 123318205.
* Sucrose => D-Glucose + D-Fructose. Sucrose + H2O <=> D-Fructose + D-Glucose (R00801, EC 3.2.1.20). Catalysed by alpha-glucosidase: 123309751, 123309822, 123309962; lysosomal alpha-glucosidase: 123312765, 123313525, 123315869, 123318673.
* D-Fructose => D-Fructose 6-phosphate. ATP + D-Fructose <=> ADP + D-Fructose 6-phosphate (R00760, EC 2.7.1.1). Catalysed by hexokinase: 123312220, 123314801, 123314802, 123315721.

Other genes on the map:
* 123312880: phosphoglucomutase-2 isoform X1 [K15779; EC 5.4.2.2, 5.4.2.7]

The pathway described above: Starch and sucrose metabolism - Coccinella septempunctata (seven-spotted ladybird)
KEGG pathway cset00500
Class: Metabolism > Carbohydrate metabolism

Modules complete in this genome:
* Glycogen degradation, glycogen => glucose-6P (M00855)
